A KEGG organism pathway
Organism: Takifugu flavidus (sansaifugu) (Eukaryotes > Animals > Fishes > other Teleostei)
Derived from the reference map by orthology, which does not show that the pathway is active here.

Reactions
* OPC8-CoA => trans-2-Enoyl-OPC8-CoA. OPC8-CoA + FAD <=> trans-2-Enoyl-OPC8-CoA + FADH2 (R07888, EC 1.3.3.6). Catalysed by acyl-CoA oxidase: acox3 (130523194), acox1 (130527302).
* 3-Oxo-OPC8-CoA => OPC6-CoA. OPC6-CoA + Acetyl-CoA <=> CoA + 3-Oxo-OPC8-CoA (R07891, EC 2.3.1.16). Catalysed by acetyl-CoA acyltransferase 1: acaa1 (130527548).
* OPC6-CoA => trans-2-Enoyl-OPC6-CoA. OPC6-CoA + FAD <=> trans-2-Enoyl-OPC6-CoA + FADH2 (R07892, EC 1.3.3.6). Catalysed by acyl-CoA oxidase: acox3, acox1.
* 3-Oxo-OPC6-CoA => OPC4-CoA. OPC4-CoA + Acetyl-CoA <=> CoA + 3-Oxo-OPC6-CoA (R07895, EC 2.3.1.16). Catalysed by acetyl-CoA acyltransferase 1: acaa1.
* OPC4-CoA => trans-2-Enoyl-OPC4-CoA. OPC4-CoA + FAD <=> trans-2-Enoyl-OPC4-CoA + FADH2 (R07896, EC 1.3.3.6). Catalysed by acyl-CoA oxidase: acox3, acox1.
* 3-Oxo-OPC4-CoA => (+)-7-Isojasmonic acid CoA. (+)-7-Isojasmonic acid CoA + Acetyl-CoA <=> CoA + 3-Oxo-OPC4-CoA (R07899, EC 2.3.1.16). Catalysed by acetyl-CoA acyltransferase 1: acaa1.
* Phosphatidylcholine => (9Z,12Z,15Z)-Octadecatrienoic acid. Phosphatidylcholine + H2O <=> 1-Acyl-sn-glycero-3-phosphocholine + (9Z,12Z,15Z)-Octadecatrienoic acid (R07859, EC 3.1.1.4). Catalysed by secretory phospholipase A2: pla2g10 (130514997), 130517184, pla2g3 (130517617), pla2g1b (130526068), pla2g12a (130527756), 130527917, pla2g12b (130533593), proca1 (130534821); phospholipase B1, membrane-associated: si:dkey-177p2.18 (130516081), 130516497, plb1 (130540069); cytosolic phospholipase A2: 130515138, 130515176, 130520709, pla2g4ab (130528700); calcium-independent phospholipase A2: pla2g6 (130526776); HRAS-like suppressor 3: plaat1l (130523416), 130531863, 130531864.
* Phosphatidylcholine => (9Z,12Z,15Z)-Octadecatrienoic acid. Phosphatidylcholine + H2O <=> 2-Acyl-sn-glycero-3-phosphocholine + (9Z,12Z,15Z)-Octadecatrienoic acid (R07860, EC 3.1.1.32). Catalysed by HRAS-like suppressor 3: plaat1l, 130531863, 130531864.

The pathway described above: alpha-Linolenic acid metabolism - Takifugu flavidus (sansaifugu)
KEGG pathway tfs00592
Class: Metabolism > Lipid metabolism
